Organism: Allium sativum
Source: MapMan bin assignment (PLAZA 5.0)

Genes assigned to this bin (3):
- Asa3G01937
- Asa5G00391
- Asa8G01176

MapMan bin: RNA biosynthesis > RNA polymerase II-dependent transcription > transcription elongation > PAF1C transcription initiation and elongation complex > component ELF7/PAF1
Identifier: 15.3.5.1.1
Parent bin: RNA biosynthesis > RNA polymerase II-dependent transcription > transcription elongation > PAF1C transcription initiation and elongation complex
